Fatty acid beta-oxidation in Winogradskyella epiphytica

Class: Lipid metabolism. Proteins placed by automatic annotation (unreviewed entries).

Member: 3-hydroxyacyl-CoA dehydrogenase (EC 1.1.1.35). Genes: DFQ11_10833 (A0A2V4XFY9), DFQ11_103158 (A0A2V4XYY0)
  a (3S)-3-hydroxyacyl-CoA + NAD(+) = a 3-oxoacyl-CoA + NADH + H(+) [RHEA:22432]
